Pyrimidine metabolism in Yuhushiella deserti CGMCC 4 5579
Subsystem of EMBL GEMs Yuhushiella deserti CGMCC 4 5579, a genome-scale metabolic model of Yuhushiella deserti CGMCC 4 5579. It holds 3 reactions and 2 genes.
The model file names no subsystems; reactions are grouped by the subsystem or pathway that their identifiers have in BiGG, VMH, KEGG or MetaCyc, so a group may be only a fragment of its pathway.

1. DCTP deaminase, EC 3.5.4.13
   CTP + H+ + H2O → Ammonium + UTP  (cytosol)
   Genes: WP_092530075.1

2. ITP:cytidine 5'-phosphotransferase, EC 2.7.1.48
   Cytidine + ITP → CMP + H+ + IDP  (cytosol)
   Genes: WP_092530030.1

3. Uridine kinase (ITP:Uridine), EC 2.7.1.48
   ITP + Uridine → H+ + IDP + UMP  (cytosol)
   Genes: WP_092530030.1